Organism: Planctopirus limnophila DSM 3776, genome GCF_000092105.1 (Planctomycetota); 7 of 16 orthologous groups of one pathway present.

- RpoA, DNA-directed RNA polymerase, alpha subunit/40 kD subunit (COG0202): PLIM_RS02610 (WP_013108779.1, 336 aa), PLIM_RS03195 (WP_013108881.1, 451 aa)
- RpoB, DNA-directed RNA polymerase, beta subunit/140 kD subunit (COG0085): PLIM_RS02330 (WP_013108724.1, 1238 aa)
- RpoC, DNA-directed RNA polymerase, beta' subunit/160 kD subunit (COG0086): PLIM_RS02475 (WP_013108752.1, 1427 aa)
- RpoD, DNA-directed RNA polymerase, sigma subunit (sigma70/sigma32) (COG0568): PLIM_RS01970 (WP_196349510.1, 553 aa), PLIM_RS04660 (WP_013109168.1, 577 aa), PLIM_RS05830 (WP_196349536.1, 314 aa), PLIM_RS08395 (WP_013109879.1, 290 aa), PLIM_RS24920 (WP_013108497.1, 550 aa)
- RpoE, DNA-directed RNA polymerase specialized sigma subunit, sigma24 family (COG1595): PLIM_RS01160 (WP_013108512.1, 229 aa), PLIM_RS01630 (WP_013108598.1, 212 aa), PLIM_RS02385 (WP_013108735.1, 214 aa), PLIM_RS02800 (WP_013108803.1, 202 aa), PLIM_RS03720 (WP_013108978.1, 184 aa), PLIM_RS05075 (WP_013109261.1, 202 aa), PLIM_RS06495 (WP_013109520.1, 195 aa), PLIM_RS09725 (WP_013110137.1, 174 aa), PLIM_RS11595 (WP_013110509.1, 193 aa), PLIM_RS13365 (WP_041403648.1, 189 aa), PLIM_RS13445 (WP_013110871.1, 197 aa), PLIM_RS14520 (WP_041401839.1, 202 aa), PLIM_RS15455 (WP_013111260.1, 224 aa), PLIM_RS18015 (WP_013111743.1, 210 aa), PLIM_RS18390 (WP_013111821.1, 188 aa), PLIM_RS19465 (WP_013112026.1, 198 aa), PLIM_RS19605 (WP_041403944.1, 200 aa), PLIM_RS20380 (WP_013112206.1, 293 aa), PLIM_RS21080 (WP_013112343.1, 221 aa), PLIM_RS22230 (WP_013108518.1, 184 aa), PLIM_RS22440 (WP_013109189.1, 189 aa), PLIM_RS22635 (WP_013109722.1, 233 aa), PLIM_RS23395 (WP_052301650.1, 205 aa)
- RpoN, DNA-directed RNA polymerase specialized sigma subunit, sigma54 homolog (COG1508): PLIM_RS03695 (WP_013108973.1, 495 aa)
- FliA, DNA-directed RNA polymerase specialized sigma subunit (COG1191): PLIM_RS05905 (WP_013109408.1, 259 aa)
Not found in this genome: RpoE (COG3343), RpoEps (COG5503), RpoF (COG1460), RpoZ (COG1758), RPB5 (COG2012), RPB7 (COG1095), RPB9 (COG1594), RPB11 (COG1761), RPC10 (COG1996)

Pathway or system: RNA polymerase.
